Pathway: Nicotinate and nicotinamide metabolism - Vibrio atlanticus
KEGG pathway vsp00760
Organism: Vibrio atlanticus (Prokaryotes > Bacteria > other Gammaproteobacteria > Vibrio)
Genes are placed on KEGG's reference pathway by orthology. The organism may not use every step.
Class: Metabolism > Metabolism of cofactors and vitamins

NAD biosynthesis, aspartate => quinolinate => NAD (module M00115, complete in this genome):
(1) L-Aspartate => Iminoaspartate. L-Aspartate + Oxygen <=> Iminoaspartate + Hydrogen peroxide (R00481, EC 1.4.3.16). Catalysed by L-aspartate oxidase: VS_2627.
(2) Iminoaspartate => Quinolinate. Quinolinate + 2 H2O + Orthophosphate <=> Iminoaspartate + Glycerone phosphate (R04292, EC 2.5.1.72). Catalysed by quinolinate synthase: VS_1119.
(3) Quinolinate => Nicotinate D-ribonucleotide. Nicotinate D-ribonucleotide + Diphosphate + CO2 <=> Quinolinate + 5-Phospho-alpha-D-ribose 1-diphosphate (R03348, EC 2.4.2.19). Catalysed by nicotinate-nucleotide pyrophosphorylase (carboxylating): VS_2546.
(4) Nicotinate D-ribonucleotide <=> Deamino-NAD+. ATP + Nicotinate D-ribonucleotide <=> Diphosphate + Deamino-NAD+ (R03005, EC 2.7.7.18). Catalysed by nicotinate-nucleotide adenylyltransferase: VS_II0276.
(5) Deamino-NAD+ => NAD+. ATP + Deamino-NAD+ + Ammonia <=> AMP + Diphosphate + NAD+ (R00189, EC 6.3.1.5). Catalysed by NAD+ synthase: VS_II0275.

Further reactions:
  Maleic acid <=> Fumarate (R01087, EC 5.2.1.1). Catalysed by maleate isomerase: VS_II0050.
  Succinate semialdehyde => Succinate. Succinate semialdehyde + NAD+ + H2O <=> Succinate + NADH + H+ (R00713, EC 1.2.1.16). Catalysed by succinate-semialdehyde dehydrogenase / glutarate-semialdehyde dehydrogenase: VS_II0267.
  Succinate semialdehyde => Succinate. Succinate semialdehyde + NADP+ + H2O <=> Succinate + NADPH + H+ (R00714, EC 1.2.1.16, 1.2.1.79). Catalysed by succinate-semialdehyde dehydrogenase / glutarate-semialdehyde dehydrogenase: VS_II0267.
  Nicotinate D-ribonucleotide => Nicotinate D-ribonucleoside. Nicotinate D-ribonucleotide + H2O <=> Nicotinate D-ribonucleoside + Orthophosphate (R03346, EC 3.1.3.5). Catalysed by 5'-nucleotidase: VS_II0782; 5'/3'-nucleotidase: VS_2602; 5'-nucleotidase / UDP-sugar diphosphatase: VS_0757.
  Nicotinate D-ribonucleoside <=> Nicotinate. Nicotinate D-ribonucleoside + Orthophosphate <=> Nicotinate + alpha-D-Ribose 1-phosphate + H+ (R02295, EC 2.4.2.1). Catalysed by purine-nucleoside phosphorylase: VS_2460, VS_II0197.
  Deamino-NAD+ => Nicotinate D-ribonucleotide. Deamino-NAD+ + H2O <=> AMP + Nicotinate D-ribonucleotide (R03004, EC 3.6.1.22, 3.6.1.9). Catalysed by NAD+ diphosphatase: VS_2960; nucleoside triphosphate diphosphatase: VS_2610.
  NAD+ => Nicotinamide D-ribonucleotide. NAD+ + H2O <=> AMP + Nicotinamide D-ribonucleotide (R00103, EC 3.6.1.22, 3.6.1.9). Catalysed by NAD+ diphosphatase: VS_2960; nucleoside triphosphate diphosphatase: VS_2610.
  Nicotinamide D-ribonucleotide <=> NAD+. ATP + Nicotinamide D-ribonucleotide <=> Diphosphate + NAD+ (R00137, EC 2.7.7.18). Catalysed by nicotinate-nucleotide adenylyltransferase: VS_II0276.
  NAD+ => NADP+. ATP + NAD+ <=> ADP + NADP+ (R00104, EC 2.7.1.23). Catalysed by NAD+ kinase: VS_0648.
  NAD+ <=> NADP+. NADPH + NAD+ <=> NADP+ + NADH (R00112, EC 1.6.1.1). Catalysed by NAD(P) transhydrogenase: VS_3003.
  NAD+ => Nicotinamide. NAD+ + Histone N6-acetyl-L-lysine + H2O <=> Nicotinamide + Histone-L-lysine + O-Acetyl-ADP-ribose + H+ (R10633, EC 2.3.1.286). Catalysed by NAD-dependent protein deacetylase/lipoamidase: VS_1480.
  NAD+ => Nicotinamide. NAD+ + Protein N6-acetyl-L-lysine + H2O <=> Nicotinamide + Protein lysine + O-Acetyl-ADP-ribose + H+ (R10634, EC 2.3.1.286). Catalysed by NAD-dependent protein deacetylase/lipoamidase: VS_1480.
  NAD+ <=> NADP+. NADPH + NAD+ + H+ <=> NADP+ + NADH + H+ (R13176, EC 7.1.1.1). Catalysed by proton-translocating NAD(P)+ transhydrogenase subunit alpha: VS_II0732; proton-translocating NAD(P)+ transhydrogenase subunit beta: VS_II0733.
  Nicotinamide D-ribonucleotide => Nicotinate D-ribonucleotide. Nicotinamide D-ribonucleotide + H2O <=> Nicotinate D-ribonucleotide + Ammonia (R02322, EC 3.5.1.42). Catalysed by nicotinamide-nucleotide amidase: VS_2597.
  Nicotinamide D-ribonucleotide => Nicotinamide-beta-riboside. Nicotinamide D-ribonucleotide + H2O <=> Nicotinamide-beta-riboside + Orthophosphate (R02323, EC 3.1.3.5). Catalysed by 5'-nucleotidase: VS_II0782; 5'/3'-nucleotidase: VS_2602; 5'-nucleotidase / UDP-sugar diphosphatase: VS_0757.
  Nicotinamide-beta-riboside <=> Nicotinamide. Nicotinamide-beta-riboside + Orthophosphate <=> Nicotinamide + alpha-D-Ribose 1-phosphate (R02294, EC 2.4.2.1). Catalysed by purine-nucleoside phosphorylase: VS_2460, VS_II0197.

Modules complete in this genome:
  NAD biosynthesis, aspartate => quinolinate => NAD (M00115)
